Lipid particle organization

Organism: Drosophila melanogaster
Source: Reactome R-DME-8964572; GO: lipid droplet organization (GO:0034389)

Inferred computationally, by protein orthology, from the curated human pathway; names of forms and residue numbers follow that pathway's proteins.

References, PMID: 31746121, 26322308

Part of: Metabolism of lipids

Steps (the source gives no order):

Step 1: FITM2 binds TAGs
Equation: FITM2 [endoplasmic reticulum membrane] + TAG [cytosol] => FITM2:TAGs [endoplasmic reticulum membrane]
Catalysed by: FITM2 [endoplasmic reticulum membrane], endoplasmic reticulum-lipid droplet tether activity
Where:
  TAG = triglyceride
  FITM2:TAGs = complex of TAG, FITM2
References, PMID: 22106267, 18160536, 24519944

Step 2: HSD17B13 binds lipid droplets
Equation: Homologues of HSD17B11 [cytosol] + lipid droplet [lipid droplet] => HSD17B13:lipid droplet [lipid droplet]
Catalysed by: Homologues of HSD17B11 [cytosol], lipid transfer activity
Where:
  Homologues of HSD17B11 = any of Dmel\CG17121, Dmel\CG13833, Dmel\CG9265, firl(20-300), Dmel\CG15629, Ldsdh1(20-300)
  lipid droplet = complex of 100 PL, 100 CHEST, 100 TAG
  PL = phospholipid
  CHEST = cholesteryl ester
  HSD17B13:lipid droplet = complex of Homologues of HSD17B11, lipid droplet
References, PMID: 17311113, 25028495

Step 3: FITM1 binds TAGs
Equation: Fitm2 [endoplasmic reticulum membrane] + TAG [cytosol] => FITM1:TAGs [endoplasmic reticulum membrane]
Catalysed by: Fitm2 [endoplasmic reticulum membrane], endoplasmic reticulum-lipid droplet tether activity
Where:
  FITM1:TAGs = complex of Fitm2, TAG
References, PMID: 22106267, 18160536, 24519944

Step 4: CIDEA:CIDEC binds lipid droplets
Equation: CIDEA:CIDEC [cytosol] + lipid droplet [lipid droplet] => CIDEA:CIDEC:lipid droplet [lipid droplet]
Catalysed by: CIDEA:CIDEC [cytosol], lipid transfer activity
Where:
  CIDEA:CIDEC = complex of Homologues of CIDEA, Homologues of CIDEC
  Homologues of CIDEA = any of Drep1(1-219), Drep2(1-219), Drep3(1-219)
  Homologues of CIDEC = any of Drep1(1-238), Drep2(1-238), Drep3(1-238)
  CIDEA:CIDEC:lipid droplet = complex of CIDEA:CIDEC, lipid droplet
References, PMID: 19843876, 26322308

Genes (10): CG13833, CG15629, CG17121, CG9265, Drep1, Drep2, Drep3, Fitm, Ldsdh1, firl